Protein translocation > chloroplast > inner envelope TIC translocation system > redox regulon complex > component Tic55
Oryza sativa ssp. japonica, MapMan bin assignment (PLAZA 5.0)

Identifier: 23.1.3.5.2
Parent bin: Protein translocation > chloroplast > inner envelope TIC translocation system > redox regulon complex

Genes assigned to this bin (1):
- LOC4330982 (protein TIC 55, chloroplastic)
